Cytoskeleton organisation > microtubular network > microtubule dynamics > cortical microtubule organisation > regulatory protein (CORD)
Cenchrus purpureus, MapMan bin assignment (PLAZA 5.0)

Identifier: 20.1.5.4.2
Parent bin: Cytoskeleton organisation > microtubular network > microtubule dynamics > cortical microtubule organisation

Genes assigned to this bin (10):
GWHGAORA006421, GWHGAORA033062, GWHGAORA049362, GWHGAORA007552, GWHGAORA048252, GWHGAORA033279, GWHGAORA012313, GWHGAORA054770, GWHGAORA026465, GWHGAORA037188
